Glutamine biosynthesis in Actinoplanes friuliensis DSM 7358

Genome GCF_000494755.1 (Actinomycetota); 6 of 6 orthologous groups present.

- GdhA, Glutamate dehydrogenase (COG0334; EC 1.4.1.2;EC 1.4.1.4): AFR_RS00780 (WP_023357386.1, 360 aa), AFR_RS16205 (WP_023361580.1, 343 aa)
- GlnA, Glutamine synthetase (COG0174; EC 6.3.1.2): AFR_RS09150 (WP_023359643.1, 450 aa), AFR_RS09230 (WP_023359670.1, 474 aa), AFR_RS11015 (WP_023360378.1, 337 aa), AFR_RS36235 (WP_023561803.1, 448 aa)
- GltB1, Glutamate synthase domain 1 (COG0067; EC 1.4.1.13): AFR_RS10435 (WP_052359354.1, 1522 aa)
- GltB2, Glutamate synthase domain 2 (COG0069; EC 1.4.1.13): AFR_RS10435 (WP_052359354.1, 1522 aa)
- GltB3, Glutamate synthase domain 3 (COG0070; EC 1.4.1.13): AFR_RS10435 (WP_052359354.1, 1522 aa)
- GltD, NADPH-dependent glutamate synthase small chain (COG0493; EC 1.4.1.13): AFR_RS10440 (WP_023360155.1, 491 aa)
